A KEGG organism pathway
Organism: Sphingobacterium oryzagri (Prokaryotes > Bacteria > Bacteroidota > Sphingobacterium)
Derived from the reference map by orthology, which does not show that the pathway is active here.
Only part of this genome's gene assignments is listed here.

## Genes
- pnp (PQ465_18050): polyribonucleotide nucleotidyltransferase [K00962; EC 2.7.7.8]
- ruvC (PQ465_03045): crossover junction endodeoxyribonuclease RuvC [K01159; EC 3.1.21.10]
- dnaB (PQ465_06135): replicative DNA helicase [K02314; EC 5.6.2.3]
- dnaG (PQ465_18635): DNA primase [K02316; EC 2.7.7.101]
- polA (PQ465_00520): DNA polymerase I [K02335; EC 2.7.7.7]
- dnaE (PQ465_11570): DNA polymerase III subunit alpha [K02337; EC 2.7.7.7]
- dnaE (PQ465_12335): DNA polymerase III subunit alpha [K02337; EC 2.7.7.7]
- dnaE (PQ465_12745): DNA polymerase III subunit alpha [K02337; EC 2.7.7.7]
- dnaN (PQ465_21005): DNA polymerase III subunit beta [K02338; EC 2.7.7.7]
- holA (PQ465_15930): DNA polymerase III subunit delta [K02340; EC 2.7.7.7]
- PQ465_00925: exonuclease domain-containing protein [K02342; EC 2.7.7.7]
- sbcD (PQ465_06995): DNA repair protein SbcD/Mre11 [K03547]
- ruvB (PQ465_09875): holliday junction DNA helicase RuvB [K03551; EC 5.6.2.4]
- recA (PQ465_03150): recombination protein RecA [K03553]
- recO (PQ465_20840): DNA repair protein RecO (recombination protein O) [K03584]
- recF (PQ465_17695): DNA replication and repair protein RecF [K03629]
- recN (PQ465_15875): DNA repair protein RecN (Recombination protein N) [K03631]
- PQ465_16930: RecQ family ATP-dependent DNA helicase [K03654; EC 5.6.2.4]
- recG (PQ465_00710): ATP-dependent DNA helicase RecG [K03655; EC 5.6.2.4]
- priA (PQ465_16650): primosomal protein N' (replication factor Y) (superfamily II helicase) [K04066; EC 5.6.2.4]
- recJ (PQ465_03740): single-stranded-DNA-specific exonuclease [K07462; EC 3.1.-.-]

This pathway is Homologous recombination - Sphingobacterium oryzagri.
KEGG pathway sop03440
Class: Genetic Information Processing > Replication and repair
